# Protein export - Endosymbiont 'TC1' of Trimyema compressum
KEGG pathway ett03060
Organism: Endosymbiont 'TC1' of Trimyema compressum (Prokaryotes > Bacteria > other Bacillota > unclassified Bacillota)
Derived from the reference map by orthology, which does not show that the pathway is active here.
Only part of this genome's gene assignments is listed here.
Class: Genetic Information Processing > Folding, sorting and degradation

The protein export is the active transport of proteins from the cytoplasm to the exterior of the cell, or to the periplasmic compartment in Gram-negative bacteria. The sec dependent pathway is the general protein export system that transports newly synthesized proteins into or across the cell membrane. The translocation channel is formed from a conserved trimeric membrane protein complex, called the Sec61/SecY complex. The twin-arginine translocation (Tat) pathway is another protein transport system that transports folded proteins in bacteria, archaea, and chloroplasts. Many Tat systems comprise three functionally different membrane proteins, TatA, TatB, and TatC, but TatA and TatE seem to have overlapping functions, with TatA having by far the more important role.

## Genes
- secA (AZF37_09415): preprotein translocase subunit SecA [K03070; EC 7.4.2.8]
- AZF37_04815: hypothetical protein [K03100; EC 3.4.21.89]
- AZF37_02455: hypothetical protein [K03101; EC 3.4.23.36]
- AZF37_04785: signal recognition particle protein [K03106; EC 3.6.5.4]
